Protoporphyrin-IX biosynthesis in Solihabitans fulvus

Class: Porphyrin-containing compound metabolism. Proteins placed by automatic annotation (unreviewed entries).

Sub-pathway: 5-aminolevulinate from L-glutamyl-tRNA(Glu)
Step 1 of 2: glutamyl-tRNA reductase (EC 1.2.1.70). Genes: hemA (F0L68_07160, A0A5B2XM37)
  (S)-4-amino-5-oxopentanoate + tRNA(Glu) + NADP(+) = L-glutamyl-tRNA(Glu) + NADPH + H(+) [RHEA:12344]
Step 2 of 2: glutamate-1-semialdehyde 2,1-aminomutase (EC 5.4.3.8). Genes: hemL (F0L68_07070, A0A5B2XPT5)
  (S)-4-amino-5-oxopentanoate = 5-aminolevulinate [RHEA:14265]

Sub-pathway: coproporphyrinogen-III from 5-aminolevulinate
Step 1 of 4: porphobilinogen synthase (EC 4.2.1.24). Genes: hemB (F0L68_07145, A0A5B2XPG1)
  2 5-aminolevulinate = porphobilinogen + 2 H2O + H(+) [RHEA:24064]
Step 4 of 4: uroporphyrinogen decarboxylase (EC 4.1.1.37). Genes: hemE (F0L68_33110, A0A5B2WQV5), hemE (F0L68_31600, A0A5B2WVL8)
  uroporphyrinogen III + 4 H(+) = coproporphyrinogen III + 4 CO2 [RHEA:19865]
